FZD6
Organism: Gallus gallus
Protein name: Frizzled-6 (Fragment)

Ligands in cell-cell communication lists:
CTHRC1: listed by ConnectomeDB2025; inferred from the human pair; PMID 18606138
SMOC2: listed by ConnectomeDB2025; inferred from the human pair; PMID 30594556
WNT1 (Protein Wnt-1): listed by ConnectomeDB2025; inferred from the human pair; PMID 24873871
WNT10A: listed by ConnectomeDB2025; inferred from the human pair; PMID 24873871, 30594556, 33497493
WNT11 (Protein Wnt-11): listed by ConnectomeDB2025; inferred from the human pair; PMID 29717114
WNT2: listed by ConnectomeDB2025; inferred from the human pair; PMID 24873871
WNT2B (Protein Wnt-2b): listed by ConnectomeDB2025; inferred from the human pair; PMID 39229119
WNT3A (Protein Wnt-3a): listed by ConnectomeDB2025; inferred from the human pair; PMID 21128903, 21665003, 24873871, 30594556
WNT4 (Protein Wnt-4): listed by ConnectomeDB2025; inferred from the human pair; PMID 15265686, 21541287, 24873871, 31216173
WNT5A: listed by ConnectomeDB2025; inferred from the human pair; PMID 21665003, 24873871, 39174501
WNT7A: listed by ConnectomeDB2025; inferred from the human pair; PMID 24873871
WNT9B: listed by ConnectomeDB2025; inferred from the human pair; PMID 24873871